Organism: Lupinus angustifolius

Inferred computationally, by protein orthology, from the curated rice pathway; names of forms and residue numbers follow that pathway's proteins.

Steps in order:

Reaction 1: S-methyl-L-methionine+L-homocysteine->L-methionine
LHCYS + SMM -> L-Met
Compartment: cytosol
Enzyme or catalyst: homocysteine S-methyltransferase, S-adenosylmethionine-homocysteine S-methyltransferase activity (EC 2.1.1.10)
Where:
  LHCYS = L-homocysteine
  SMM = S-methyl-L-methionine zwitterion
  L-Met = L-methionine zwitterion
  homocysteine S-methyltransferase = any of Homologues of homocysteine S-methyltransferase protein (LOC_OS03G12110.1), Homologues of homocysteine S-methyltransferase protein (LOC_OS12G41390.1)
  Homologues of homocysteine S-methyltransferase protein (LOC_OS03G12110.1) = any of LOC109359520, LOC109359517, LOC109337573
  Homologues of homocysteine S-methyltransferase protein (LOC_OS12G41390.1) = any of LOC109348481, LOC109346831
Follows, from another pathway: cystathionine beta-lyase
Followed by: step 2

Reaction 2: Methionine S-methyltransferase
L-Met + AdoMet -> AdoHcy + SMM
Compartment: cytosol
Enzyme or catalyst: LOC109329628, methionine S-methyltransferase activity (EC 2.1.1.12)
Where:
  AdoMet = S-adenosyl-L-methionine zwitterion
  AdoHcy = S-adenosyl-L-homocysteine zwitterion
Followed by: step 1

Participating genes (6): LOC109329628, LOC109337573, LOC109346831, LOC109348481, LOC109359517, LOC109359520

These steps make up the pathway: S-methylmethionine cycle
Plant Reactome R-LAN-1119349; GO: S-methylmethionine cycle (GO:0033528)

Parent pathway: Amino acid metabolism